Organism: Ascaris suum. Proteins placed by automatic annotation (unreviewed entries).

Sub-pathway: UDP-alpha-D-xylose from UDP-alpha-D-glucuronate
Step 1 of 1: UDP-glucuronate decarboxylase (EC 4.1.1.35). Genes: F1KZJ8
  UDP-alpha-D-glucuronate + H(+) = UDP-alpha-D-xylose + CO2 [RHEA:23916]

Pathway: UDP-alpha-D-xylose biosynthesis (nucleotide-sugar biosynthesis) in Ascaris suum.
